MapMan bin: Cell wall organisation > hemicellulose > heteromannan > modification and degradation
Species: Oryza sativa Kitaake
Database: MapMan bin assignment (PLAZA 5.0)
Identifier: 21.2.3.2
Parent bin: Cell wall organisation > hemicellulose > heteromannan
Child terms with annotated genes: Cell wall organisation > hemicellulose > heteromannan > modification and degradation > mannan O-acetyltransferase (MOAT) (2); Cell wall organisation > hemicellulose > heteromannan > modification and degradation > endo-beta-1,4-mannanase (9)

Cell wall organisation > hemicellulose > heteromannan > modification and degradation > mannan O-acetyltransferase (MOAT) (2):
- OsKitaake05g074500
- OsKitaake06g171900

Cell wall organisation > hemicellulose > heteromannan > modification and degradation > endo-beta-1,4-mannanase (9):
- OsKitaake01g269900
- OsKitaake01g322900
- OsKitaake02g345600
- OsKitaake03g399500
- OsKitaake03g399600
- OsKitaake05g113300
- OsKitaake06g130800
- OsKitaake11g009500
- OsKitaake12g013400
